Organism: Loigolactobacillus coryniformis subsp. torquens DSM 20004 = KCTC 3535. Proteins placed by automatic annotation (unreviewed entries).

Sub-pathway: L-glutamate 5-semialdehyde from L-glutamate
Step 1 of 2: glutamate 5-kinase (EC 2.7.2.11). Genes: proB (LC20004_06265, A0A2D1KN59)
  L-glutamate + ATP = L-glutamyl 5-phosphate + ADP [RHEA:14877]
Step 2 of 2: glutamate-5-semialdehyde dehydrogenase (EC 1.2.1.41). Genes: proA (LC20004_06270, A0A2D1KNC5)
  L-glutamate 5-semialdehyde + phosphate + NADP(+) = L-glutamyl 5-phosphate + NADPH + H(+) [RHEA:19541]

Sub-pathway: L-proline from L-glutamate 5-semialdehyde
Step 1 of 1: pyrroline-5-carboxylate reductase (EC 1.5.1.2). Genes: proC (LC20004_12675, A0A2D1KRD9)
  L-proline + NADP(+) = (S)-1-pyrroline-5-carboxylate + NADPH + 2 H(+) [RHEA:14109]
  L-proline + NAD(+) = (S)-1-pyrroline-5-carboxylate + NADH + 2 H(+) [RHEA:14105]

Pathway: L-proline biosynthesis (amino-acid biosynthesis) in Loigolactobacillus coryniformis subsp. torquens DSM 20004 = KCTC 3535.
